Inositol phosphate metabolism - Polynucleobacter sp. SHI2
KEGG pathway poly00562
Organism: Polynucleobacter sp. SHI2 (Prokaryotes > Bacteria > Betaproteobacteria > Polynucleobacter)
Genes are placed on KEGG's reference pathway by orthology. The organism may not use every step.
Class: Metabolism > Carbohydrate metabolism

## Reactions
  1D-myo-Inositol 3-phosphate => myo-Inositol. 1D-myo-Inositol 3-phosphate + H2O <=> myo-Inositol + Orthophosphate (R01187, EC 3.1.3.25). Catalysed by myo-inositol-1(or 4)-monophosphatase: suhB (PSHI2_16110).
  Inositol 1-phosphate => myo-Inositol. Inositol 1-phosphate + H2O <=> myo-Inositol + Orthophosphate (R01185, EC 3.1.3.25). Catalysed by myo-inositol-1(or 4)-monophosphatase: suhB.
  3-Oxopropanoate => Acetyl-CoA. 3-Oxopropanoate + CoA + NAD+ <=> Acetyl-CoA + CO2 + NADH + H+ (R00705, EC 1.2.1.18, 1.2.1.27). Catalysed by malonate-semialdehyde dehydrogenase (acetylating) / methylmalonate-semialdehyde dehydrogenase: mmsA-1 (PSHI2_06610).
  3-Oxopropanoate => Acetyl-CoA. 3-Oxopropanoate + CoA + NADP+ <=> Acetyl-CoA + CO2 + NADPH + H+ (R00706, EC 1.2.1.18). Catalysed by malonate-semialdehyde dehydrogenase (acetylating) / methylmalonate-semialdehyde dehydrogenase: mmsA-1.
  Glycerone phosphate => D-Glyceraldehyde 3-phosphate. D-Glyceraldehyde 3-phosphate <=> Glycerone phosphate (R01015, EC 5.3.1.1). Catalysed by triosephosphate isomerase (TIM): tpiA (PSHI2_06430).
  myo-Inositol 4-phosphate => myo-Inositol. myo-Inositol 4-phosphate + H2O <=> myo-Inositol + Orthophosphate (R01186, EC 3.1.3.25). Catalysed by myo-inositol-1(or 4)-monophosphatase: suhB.
